Alanine and Aspartate Metabolism in Legionella adelaidensis 1762 AUS E
Subsystem of EMBL GEMs Legionella adelaidensis 1762 AUS E, a genome-scale metabolic model of Legionella adelaidensis 1762 AUS E. It holds 4 reactions and 5 genes.
The model file names no subsystems; reactions are grouped by the subsystem or pathway that their identifiers have in BiGG, VMH, KEGG or MetaCyc, so a group may be only a fragment of its pathway.

1. Alanine racemase (ALAR), EC 5.1.1.1
   L-Alanine <-> D-Alanine  (cytosol)
   Genes: WP_058461523.1

2. L-asparaginase (ASNN), EC 3.5.1.38
   L-Asparagine + H2O -> L-Aspartate + Ammonium  (cytosol)
   Genes: WP_058462807.1 or WP_058463170.1

3. Aspartate transaminase (ASPTA), EC 2.6.1.1
   2-Oxoglutarate + L-Aspartate <-> L-Glutamate + Oxaloacetate  (cytosol)
   Genes: WP_058461424.1 or WP_058462966.1

4. L-asparaginase (ASNNpp), EC 3.5.1.38
   L-Asparagine + H2O -> L-Aspartate + Ammonium  (periplasm)
   Genes: WP_058463170.1

Genes: WP_058461523.1, WP_058462807.1, WP_058463170.1, WP_058461424.1, WP_058462966.1